Organism: Oryza sativa Japonica Group
Source: MapMan bin assignment (MapMan store resource 541)

Genes assigned to this bin (1):
- LOC4351608 (chaperone protein dnaJ GFA2, mitochondrial)

MapMan bin: Plant reproduction > gametogenesis > female gametophyt > co-chaperone (GFA2)
Identifier: 28.2.3.2
Parent bin: Plant reproduction > gametogenesis > female gametophyt
